XMP biosynthesis via de novo pathway in Coniophora puteana RWD-64-598 SS2

Class: Purine metabolism. Proteins placed by automatic annotation (unreviewed entries).

Sub-pathway: XMP from IMP
Step 1 of 1: IMP dehydrogenase (EC 1.1.1.205). Genes: CONPUDRAFT_55000 (A0A5M3MT40)
  IMP + NAD(+) + H2O = XMP + NADH + H(+) [RHEA:11708]
